Pentose phosphate pathway - Zingiber officinale (ginger)
KEGG pathway zof00030
Organism: Zingiber officinale (ginger) (Eukaryotes > Plants > Monocots > Ginger family)
Derived from the reference map by orthology, which does not show that the pathway is active here.
Class: Metabolism > Carbohydrate metabolism

The pentose phosphate pathway is a process of glucose turnover that produces NADPH as reducing equivalents and pentoses as essential parts of nucleotides. There are two different phases in the pathway. One is irreversible oxidative phase in which glucose-6P is converted to ribulose-5P by oxidative decarboxylation, and NADPH is generated. The other is reversible non-oxidative phase in which phosphorylated sugars are interconverted to generate xylulose-5P, ribulose-5P, and ribose-5P. Phosphoribosyl pyrophosphate (PRPP) formed from ribose-5P is an activated compound used in the biosynthesis of histidine and purine/pyrimidine nucleotides. This pathway map also shows the Entner-Doudoroff pathway where 6-P-gluconate is dehydrated and then cleaved into pyruvate and glyceraldehyde-3P.

Pentose phosphate pathway (Pentose phosphate cycle) (module M00004, complete in this genome):
(1) beta-D-Glucose 6-phosphate => D-Glucono-1,5-lactone 6-phosphate. beta-D-Glucose 6-phosphate + NADP+ <=> D-Glucono-1,5-lactone 6-phosphate + NADPH + H+ (R02736, EC 1.1.1.363, 1.1.1.49). Catalysed by glucose-6-phosphate 1-dehydrogenase: 122041726, 122017303, 122025597, 122005345, 122026902, 122045616, 122046248, 122048897, 122021834, 122001060, 122041113. Alternatively: beta-D-Glucose 6-phosphate + NAD+ <=> D-Glucono-1,5-lactone 6-phosphate + NADH + H+ (R10907, EC 1.1.1.363). Catalysed by glucose-6-phosphate 1-dehydrogenase: 122041726, 122017303, 122025597, 122005345, 122026902, 122045616, 122046248, 122048897, 122021834, 122001060, 122041113.
(2) D-Glucono-1,5-lactone 6-phosphate => 6-Phospho-D-gluconate. D-Glucono-1,5-lactone 6-phosphate + H2O <=> 6-Phospho-D-gluconate (R02035, EC 3.1.1.31). Catalysed by 6-phosphogluconolactonase: 122056200, 121989665, 122027925, 122006402, 122030247, 122032642, 122034790, 122051668, 121998616, 122002149.
(3) 6-Phospho-D-gluconate => D-Ribulose 5-phosphate. 6-Phospho-D-gluconate + NADP+ <=> D-Ribulose 5-phosphate + CO2 + NADPH + H+ (R01528, EC 1.1.1.44). Catalysed by 6-phosphogluconate dehydrogenase: 122056719, 121989114, 122006864, 121981572, 121998075, 122052231, 121985452, 122002622. Alternatively: 6-Phospho-D-gluconate + NAD+ <=> D-Ribulose 5-phosphate + CO2 + NADH + H+ (R10221, EC 1.1.1.343). Catalysed by 6-phosphogluconate dehydrogenase: 122056719, 121989114, 122006864, 121981572, 121998075, 122052231, 121985452, 122002622.
(4) D-Ribulose 5-phosphate <=> D-Xylulose 5-phosphate (R01529, EC 5.1.3.1). Catalysed by ribulose-phosphate 3-epimerase: 122025521, 122019811, 122020663, 122023898.
(5) From the product of step 3: D-Ribulose 5-phosphate <=> D-Ribose 5-phosphate. D-Ribose 5-phosphate <=> D-Ribulose 5-phosphate (R01056, EC 5.3.1.6). Catalysed by ribose 5-phosphate isomerase A: 121988363, 121975805, 122027632, 122043436, 122030488, 122047966, 122048371, 121997268, 122034991, 121983784, 121999497, 122013627, 122037047, 121970723, 122000716, 122039802.
(6) D-Ribose 5-phosphate + D-Xylulose 5-phosphate <=> Sedoheptulose 7-phosphate + D-Glyceraldehyde 3-phosphate. Sedoheptulose 7-phosphate + D-Glyceraldehyde 3-phosphate <=> D-Ribose 5-phosphate + D-Xylulose 5-phosphate (R01641, EC 2.2.1.1). Catalysed by transketolase: 122009226, 122031681, 122031844, 122034215, 122034272, 122015827.
(7) Sedoheptulose 7-phosphate + D-Glyceraldehyde 3-phosphate <=> D-Erythrose 4-phosphate + D-Fructose 6-phosphate (R08575, EC 2.2.1.2). Catalysed by transaldolase: 121991940, 121992456, 121995849, 121996412, 122055021, 122023784.
(8) D-Erythrose 4-phosphate + D-Xylulose 5-phosphate <=> D-Fructose 6-phosphate + D-Glyceraldehyde 3-phosphate. D-Fructose 6-phosphate + D-Glyceraldehyde 3-phosphate <=> D-Erythrose 4-phosphate + D-Xylulose 5-phosphate (R01067, EC 2.2.1.1). Catalysed by transketolase: 122009226, 122031681, 122031844, 122034215, 122034272, 122015827.
(9) D-Fructose 6-phosphate <=> alpha-D-Glucose 6-phosphate. alpha-D-Glucose 6-phosphate <=> D-Fructose 6-phosphate (R13199, EC 5.3.1.9). Catalysed by glucose-6-phosphate isomerase: 122005146, 122019580, 121991705, 121995594, 122051153, 122000855.
(10) alpha-D-Glucose 6-phosphate <=> beta-D-Glucose 6-phosphate (R02739, EC 5.3.1.9). Catalysed by glucose-6-phosphate isomerase: 122005146, 122019580, 121991705, 121995594, 122051153, 122000855.

Further reactions:
D-Fructose 6-phosphate => D-Fructose 1,6-bisphosphate. ATP + D-Fructose 6-phosphate <=> ADP + D-Fructose 1,6-bisphosphate (R00756, EC 2.7.1.11). Catalysed by 6-phosphofructokinase 1: 121987957, 122005048, 122005998, 122019661, 122027597, 122045260, 122030125, 122051392, 122012746, 122012752, 122036977, 122000760, 122015569, 122023406, 122038554, 122001706, 122055695, 121986238, 122040727.
D-Fructose 1,6-bisphosphate <=> D-Glyceraldehyde 3-phosphate. D-Fructose 1,6-bisphosphate <=> Glycerone phosphate + D-Glyceraldehyde 3-phosphate (R01068, EC 4.1.2.13). Catalysed by fructose-bisphosphate aldolase, class I: 122041348, 122044000, 122045488, 122045849, 122046990, 121980869, 122010243, 121982011, 122011105, 122051090, 122051338, 122020478, 122014016, 121984745, 122037821, 121971454, 121985882, 122023892, 122055951, 121972371, 122040980.
D-Ribose 5-phosphate <=> 5-Phospho-alpha-D-ribose 1-diphosphate. ATP + D-Ribose 5-phosphate <=> AMP + 5-Phospho-alpha-D-ribose 1-diphosphate (R01049, EC 2.7.6.1). Catalysed by ribose-phosphate pyrophosphokinase: 122036313, 122021434, 122022607, 122053413.
D-Glyceraldehyde 3-phosphate => 3-Phospho-D-glycerate. D-Glyceraldehyde 3-phosphate + NADP+ + H2O <=> 3-Phospho-D-glycerate + NADPH + H+ (R01058, EC 1.2.1.9). Catalysed by glyceraldehyde-3-phosphate dehydrogenase (NADP+): 121989458, 121992256, 122029376, 121993834, 121970972, 122038824.
D-Fructose 6-phosphate <=> D-Fructose 1,6-bisphosphate. Diphosphate + D-Fructose 6-phosphate <=> Orthophosphate + D-Fructose 1,6-bisphosphate (R00764, EC 2.7.1.90). Catalysed by diphosphate-dependent phosphofructokinase: 122056339, 121989492, 122006220, 122019872, 122027923, 121990399, 121990485, 122029312, 121992295, 121996238, 122051809, 121998418, 122023569, 122001959, 122038856, 122038860.
D-Fructose 1,6-bisphosphate => D-Fructose 6-phosphate. D-Fructose 1,6-bisphosphate + H2O <=> D-Fructose 6-phosphate + Orthophosphate (R00762, EC 3.1.3.11). Catalysed by fructose-1,6-bisphosphatase I: 122042843, 122031745, 122047162, 122047368, 122035000, 122015492.
alpha-D-Glucose 6-phosphate <=> beta-D-Fructose 6-phosphate (R02740, EC 5.3.1.9). Catalysed by glucose-6-phosphate isomerase: 122005146, 122019580, 121991705, 121995594, 122051153, 122000855.
D-Gluconic acid => 6-Phospho-D-gluconate. ATP + D-Gluconic acid <=> ADP + 6-Phospho-D-gluconate (R01737, EC 2.7.1.12). Catalysed by gluconokinase: 121993252, 121997222.
D-Ribose <=> D-Ribose 5-phosphate. ATP + D-Ribose <=> ADP + D-Ribose 5-phosphate (R01051, EC 2.7.1.15). Catalysed by ribokinase: 122051486.
alpha-D-Ribose 1-phosphate <=> D-Ribose 5-phosphate (R01057, EC 5.4.2.2). Catalysed by phosphoglucomutase: 122006525, 122007892, 122007905, 122007908, 122014477, 122014479, 122002265.
Deoxyribose <=> 2-Deoxy-D-ribose 5-phosphate. 2-Deoxy-D-ribose 5-phosphate + ADP <=> Deoxyribose + ATP (R02750, EC 2.7.1.15). Catalysed by ribokinase: 122051486.

Compounds on the reference map, across all species:
Pyruvate; D-Glucose; D-Fructose 6-phosphate; D-Ribose 5-phosphate; D-Glyceraldehyde 3-phosphate; 5-Phospho-alpha-D-ribose 1-diphosphate; D-Ribose; 3-Phospho-D-glycerate; D-Glucono-1,5-lactone; D-Ribulose 5-phosphate; 2-Dehydro-3-deoxy-D-gluconate; beta-D-Glucose; D-Xylulose 5-phosphate; D-Gluconic acid; D-Glycerate; D-Erythrose 4-phosphate; 6-Phospho-D-gluconate; D-Fructose 1,6-bisphosphate; D-Glyceraldehyde; alpha-D-Ribose 1-phosphate; 2-Phospho-D-glycerate; alpha-D-Glucose 6-phosphate; 2-Deoxy-D-ribose 1-phosphate; 2-Deoxy-D-ribose 5-phosphate; D-Ribose 1,5-bisphosphate; beta-D-Glucose 6-phosphate; D-Ribulose 1,5-bisphosphate; 6-Phospho-2-dehydro-D-gluconate; D-Glucono-1,5-lactone 6-phosphate; Deoxyribose; Sedoheptulose; 2-Amino-2-deoxy-D-gluconate; 2-Dehydro-3-deoxy-6-phospho-D-gluconate; Sedoheptulose 7-phosphate; D-arabino-Hex-3-ulose 6-phosphate; 2-Keto-D-gluconic acid; D-Glucosaminate-6-phosphate

Modules complete in this genome:
Pentose phosphate pathway (Pentose phosphate cycle) (M00004)
PRPP biosynthesis, ribose-5P => PRPP (M00005)
Pentose phosphate pathway, oxidative phase, glucose-6P => ribulose-5P (M00006)
Pentose phosphate pathway, non-oxidative phase, fructose-6P => ribose-5P (M00007)

Related pathways:
Glycolysis / Gluconeogenesis; Pentose and glucuronate interconversions; Galactose metabolism; Purine metabolism; Pyrimidine metabolism; Histidine metabolism; Glyoxylate and dicarboxylate metabolism; Vitamin B6 metabolism
